One subsystem of Path2Models BMID000000141392, a genome-scale metabolic model of Trichoplax adhaerens: 8 reactions and 9 genes.
The model assigns no subsystems; reactions are grouped by the KEGG pathway of their KEGG reaction, so a group may be only a fragment of its pathway. Arrows are two-way because the pipeline did not curate directions.

- FADH2 + OPC4-trans-2-enoyl-CoA ⇌ OPC4-CoA + FAD in the intracellular. R07896 (EC 1.3.3.6), encoded by TRIADDRAFT_18987 or TRIADDRAFT_27680 or TRIADDRAFT_28074 or TRIADDRAFT_38001.
- CoA + OPC6-3-ketoacyl-CoA ⇌ acetyl-CoA(4-) + OPC4-CoA in the intracellular. R07895 (EC 2.3.1.16), encoded by TRIADDRAFT_37427.
- CoA + OPC4-3-ketoacyl-CoA ⇌ acetyl-CoA(4-) + jasmonoyl-CoA in the intracellular. R07899 (EC 2.3.1.16), encoded by TRIADDRAFT_37427.
- CoA + OPC8-3-ketoacyl-CoA ⇌ acetyl-CoA(4-) + OPC6-CoA in the intracellular. R07891 (EC 2.3.1.16), encoded by TRIADDRAFT_37427.
- FADH2 + OPC6-trans-2-enoyl-CoA ⇌ OPC6-CoA + FAD in the intracellular. R07892 (EC 1.3.3.6), encoded by TRIADDRAFT_18987 or TRIADDRAFT_27680 or TRIADDRAFT_28074 or TRIADDRAFT_38001.
- FADH2 + OPC8-trans-2-enoyl-CoA ⇌ OPC8-CoA + FAD in the intracellular. R07888 (EC 1.3.3.6), encoded by TRIADDRAFT_18987 or TRIADDRAFT_27680 or TRIADDRAFT_28074 or TRIADDRAFT_38001.
- alpha-linolenate + 1-acylglycerophosphocholine ⇌ a 1,2-diacyl-sn-glycero-3-phosphocholine + H2O in the intracellular. R07859 (EC 3.1.1.4), encoded by TRIADDRAFT_25131 or TRIADDRAFT_34400 or TRIADDRAFT_60284 or TRIADDRAFT_63140.
- 2-acylglycerophosphocholine + alpha-linolenate ⇌ a 1,2-diacyl-sn-glycero-3-phosphocholine + H2O in the intracellular. R07860 (EC 3.1.1.32), encoded by TRIADDRAFT_25131 or TRIADDRAFT_34400 or TRIADDRAFT_60284 or TRIADDRAFT_63140.

Subsystem: alpha-Linolenic acid metabolism